Organism: Glycine max
Source: MapMan bin assignment (PLAZA 5.0)

Genes assigned to this bin (2):
- LOC100797406 (hypoxanthine-guanine phosphoribosyltransferase)
- LOC100037484 (hypoxanthine-guanine phosphoribosyltransferase-like)

MapMan bin: Nucleotide metabolism > purines > salvage pathway > hypoxanthine/guanine phosphoribosyltransferase
Identifier: 6.1.3.2
Parent bin: Nucleotide metabolism > purines > salvage pathway
